L-valine biosynthesis in Geobacillus stearothermophilus

Class: Amino-acid biosynthesis. Proteins placed by automatic annotation (unreviewed entries).

Sub-pathway: L-valine from pyruvate
Step 1 of 4: acetolactate synthase (EC 2.2.1.6). Genes: ilvN (Q8RL87), ilvB (Q8RL88)
  2 pyruvate + H(+) = (2S)-2-acetolactate + CO2 [RHEA:25249]
Step 2 of 4: ketol-acid reductoisomerase (NADP(+)) (EC 1.1.1.86); ketol-acid reductoisomerase [NAD(P)(+)] (EC 1.1.1.383). Genes: ilvC (Q8RL86)
  (2R)-2,3-dihydroxy-3-methylbutanoate + NADP(+) = (2S)-2-acetolactate + NADPH + H(+) [RHEA:22068]
  (2R,3R)-2,3-dihydroxy-3-methylpentanoate + NADP(+) = (S)-2-ethyl-2-hydroxy-3-oxobutanoate + NADPH + H(+) [RHEA:13493]
